A KEGG organism pathway
Organism: Neisseria sicca (Prokaryotes > Bacteria > Betaproteobacteria > Neisseria)
The steps and any description are KEGG's general ones. This genome's genes are matched to them by orthology.

## Reactions
  L-Asparagine => L-Aspartate. L-Asparagine + H2O <=> L-Aspartate + Ammonia (R00485, EC 3.5.1.1). Catalysed by L-asparaginase: J7445_08005.
  3-Cyano-L-alanine => gamma-Glutamyl-beta-cyanoalanine. 3-Cyano-L-alanine + L-Glutamate <=> gamma-Glutamyl-beta-cyanoalanine + H2O (R03970, EC 2.3.2.2). Catalysed by gamma-glutamyltranspeptidase / glutathione hydrolase: ggt (J7445_10175).
  3-Aminopropiononitrile => gamma-Glutamyl-beta-aminopropiononitrile. 3-Aminopropiononitrile + L-Glutamate <=> gamma-Glutamyl-beta-aminopropiononitrile + H2O (R03971, EC 2.3.2.2). Catalysed by gamma-glutamyltranspeptidase / glutathione hydrolase: ggt.
  Glycine <=> L-Serine. 5,10-Methylenetetrahydrofolate + Glycine + H2O <=> Tetrahydrofolate + L-Serine (R00945, EC 2.1.2.1). Catalysed by glycine hydroxymethyltransferase: J7445_02605.

The pathway described above: Cyanoamino acid metabolism - Neisseria sicca
KEGG pathway nsc00460
Class: Metabolism > Metabolism of other amino acids
